Glycerophospholipid metabolism - Arthrobacter oryzae
KEGG pathway aod00564
Organism: Arthrobacter oryzae (Prokaryotes > Bacteria > Actinomycetota > Arthrobacter)
The steps and any description are KEGG's general ones. This genome's genes are matched to them by orthology.
Class: Metabolism > Lipid metabolism

Reactions
- Phosphatidate => CDP-diacylglycerol. CTP + Phosphatidate <=> Diphosphate + CDP-diacylglycerol (R01799, EC 2.7.7.41). Catalysed by phosphatidate cytidylyltransferase: Q8Z05_14625.
- 1,2-Diacyl-sn-glycerol => Phosphatidate. ATP + 1,2-Diacyl-sn-glycerol <=> ADP + Phosphatidate (R02240, EC 2.7.1.107). Catalysed by diacylglycerol kinase (ATP): Q8Z05_00515.
- sn-Glycero-3-phosphocholine => sn-Glycerol 3-phosphate + Choline. sn-Glycero-3-phosphocholine + H2O <=> Choline + sn-Glycerol 3-phosphate (R01030, EC 3.1.4.46). Catalysed by glycerophosphoryl diester phosphodiesterase: Q8Z05_12690, Q8Z05_12790, Q8Z05_08615, Q8Z05_09685.
- sn-Glycerol 3-phosphate <=> Glycerone phosphate. sn-Glycerol 3-phosphate + NAD+ <=> Glycerone phosphate + NADH + H+ (R00842, EC 1.1.1.94). Catalysed by glycerol-3-phosphate dehydrogenase (NAD(P)+): Q8Z05_20715.
- 1-Acyl-sn-glycerol 3-phosphate => Phosphatidate. Phosphatidate + CoA <=> 1-Acyl-sn-glycerol 3-phosphate + Acyl-CoA (R02241, EC 2.3.1.51). Catalysed by 1-acyl-sn-glycerol-3-phosphate acyltransferase: Q8Z05_15465, Q8Z05_15545, Q8Z05_18365.
- sn-Glycerol 3-phosphate <=> Glycerone phosphate. sn-Glycerol 3-phosphate + NADP+ <=> Glycerone phosphate + NADPH + H+ (R00844, EC 1.1.1.94). Catalysed by glycerol-3-phosphate dehydrogenase (NAD(P)+): Q8Z05_20715.
- sn-Glycerol 3-phosphate <=> Glycerone phosphate. sn-Glycerol 3-phosphate + FAD <=> Glycerone phosphate + FADH2 (R00848, EC 1.1.5.3). Catalysed by glycerol-3-phosphate dehydrogenase: Q8Z05_01215, Q8Z05_19350.
- sn-Glycero-3-phosphoethanolamine => Ethanolamine + sn-Glycerol 3-phosphate. sn-Glycero-3-phosphoethanolamine + H2O <=> Ethanolamine + sn-Glycerol 3-phosphate (R01470, EC 3.1.4.46). Catalysed by glycerophosphoryl diester phosphodiesterase: Q8Z05_12690, Q8Z05_12790, Q8Z05_08615, Q8Z05_09685.
- CDP-diacylglycerol => Phosphatidylglycerophosphate. CDP-diacylglycerol + sn-Glycerol 3-phosphate <=> CMP + Phosphatidylglycerophosphate (R01801, EC 2.7.8.5). Catalysed by CDP-diacylglycerol---glycerol-3-phosphate 3-phosphatidyltransferase: Q8Z05_19705, pgsA (Q8Z05_15040).
- CDP-diacylglycerol + Phosphatidylglycerol => Cardiolipin. Phosphatidylglycerol + CDP-diacylglycerol <=> Cardiolipin + CMP (R02030, EC 2.7.8.41). Catalysed by cardiolipin synthase (CMP-forming): Q8Z05_14575.
- Phosphatidylglycerol => Cardiolipin. 2 Phosphatidylglycerol <=> Cardiolipin + Glycerol (R07390, EC 2.7.8.-). Catalysed by cardiolipin synthase A/B: cls (Q8Z05_06320).
